Pathway: Shigellosis - Dickeya solani IPO 2222
KEGG pathway dso05131
Organism: Dickeya solani IPO 2222 (Prokaryotes > Bacteria > Enterobacteria > Dickeya)
Derived from the reference map by orthology, which does not show that the pathway is active here.
Class: Human Diseases > Infectious disease: bacterial

Shigellosis, or bacillary dysentery, is an intestinal infection caused by Shigella, a genus of enterobacteria. Shigella are potential food-borne pathogens that are capable of colonizing the intestinal epithelium by exploiting epithelial-cell functions and circumventing the host innate immune response. During basolateral entry into the host-cell cytoplasm, Shigella deliver a subset of effectors into the host cells through the type III secretion system. The effectors induce membrane ruffling through the stimulation of the Rac1-WAVE-Arp2/3 pathway, enabling bacterial entry into the epithelial cells. During multiplication within the cells, Shigella secrete another subset of effectors. VirG induces actin polymerization at one pole of the bacteria, allowing the bacteria to spread intracellularly and to infect adjacent cells. OspF, OspG and IpaH(9.8) downregulate the production of proinflammatory cytokines such as IL-8, helping bacteria circumvent the innate immune response.

Genes
* A4U42_01205: flagellin [K02406]
